Target: Pknox1
Organism: Rattus norvegicus (translated from human by orthology)
Identifier: A0A8I6G373

Regulation collected from pathway and interaction resources:
Signalling regulators without a cited paper, each activates Pknox1: A0A8I6A6S0, A6K295, Aurkb, Hipk4, Tgfbr2 [Wang]
A0A0G2JSI8 regulates transcription of Pknox1 [HTRIdb; PMID 20610535]
A6K0R2 induces transcription of Pknox1 [NTNU.Curated; PMID 19620287]
Binding partners, no direction known: A6HIE5 [HPRD, SPIKE; PMID 10906782, 7729685, 16189514]; A6KAA9 [HINT, HuRI, IntAct; PMID 33961781, 32296183]; Borcs6 [HuRI, IntAct; PMID 32296183]; D3ZN59 [HuRI, IntAct; PMID 31515488, 32296183]; Fhl2 [HINT, HuRI, IntAct; PMID 33961781, 32296183]; Hmgb2 [HuRI, IntAct; PMID 31515488, 32296183]; Nup58 [HINT, HuRI, IntAct; PMID 35914814, 32296183, 32814053]; Q6MG87 [HINT, HPRD, IntAct, SPIKE; PMID 19559479, 33961781, 35914814, 9482739]; Vps37c [HuRI, IntAct; PMID 31515488, 32296183]